Organism: Bacillus smithii 7_3_47FAA. Proteins placed by automatic annotation (unreviewed entries).

Sub-pathway: allantoate from (S)-allantoin
Step 1 of 1: allantoinase (EC 3.5.2.5). Genes: allB (HMPREF1015_02357, G9QQT4)
  (S)-allantoin + H2O = allantoate + H(+) [RHEA:17029]

Pathway: (S)-allantoin degradation (nitrogen metabolism) in Bacillus smithii 7_3_47FAA.
